Tricarboxylic acid cycle in Acanthaster planci

Class: Carbohydrate metabolism. Proteins placed by automatic annotation (unreviewed entries).

Sub-pathway: isocitrate from oxaloacetate
Step 1 of 2: citrate synthase (unknown stereospecificity) (EC 2.3.3.16); citrate (Si)-synthase (EC 2.3.3.1). Genes: LOC110984224 (A0A8B7Z9D2)
  oxaloacetate + acetyl-CoA + H2O = citrate + CoA + H(+) [RHEA:16845]
Step 2 of 2: aconitate hydratase (EC 4.2.1.3). Genes: LOC110986141 (A0A8B7ZJL7)
  citrate = D-threo-isocitrate [RHEA:10336]

Sub-pathway: succinate from succinyl-CoA (ligase route)
Step 1 of 1: succinate--CoA ligase (ADP-forming) (EC 6.2.1.5); succinate--CoA ligase (GDP-forming) (EC 6.2.1.4). Genes: LOC110983617 (A0A8B7Z1P5), LOC110987889 (A0A8B7ZP97)
  succinate + ATP + CoA = succinyl-CoA + ADP + phosphate [RHEA:17661]
  GTP + succinate + CoA = succinyl-CoA + GDP + phosphate [RHEA:22120]
Step 1 of 1: succinate--CoA ligase (GDP-forming) (EC 6.2.1.4). Genes: LOC110974097 (A0A8B7XLW9)
  GTP + succinate + CoA = succinyl-CoA + GDP + phosphate [RHEA:22120]

Sub-pathway: fumarate from succinate (eukaryal route)
Step 1 of 1: succinate dehydrogenase (EC 1.3.5.1). Genes: LOC110979126 (A0A8B7YDB3), LOC110986692 (A0A8B7ZFV8)
  a quinone + succinate = fumarate + a quinol [RHEA:40523]

Not placed at a step:
Other members. Genes: LOC110986325 (A0A8B7ZDR0)
